Penicillium chrysogenum genome-scale model (ModelSEED/ModelSEEDDatabase): Transport, peroxisomal membrane (non-carrier mediated)
Organism: Penicillium chrysogenum
16 reactions.

1. 2-hydroxyphenylacetate peroxisomal membrane diffusion
   2-hydroxyphenylacetate [cytosol] <=> 2-hydroxyphenylacetate [peroxisome]

2. 4-hydroxyphenoxyacetate peroxisomal membrane diffusion
   4-hydroxyphenoxyacetate [cytosol] <=> 4-hydroxyphenoxyacetate [peroxisome]

3. CO2 peroxisomal membrane diffusion
   CO2 [cytosol] <=> CO2 [peroxisome]

4. decanoate peroxisomal membrane diffusion
   decanoate [cytosol] <=> decanoate [peroxisome]

5. H2O peroxisomal membrane diffusion
   H2O [cytosol] <=> H2O [peroxisome]

6. heptadecanoate peroxisomal membrane diffusion
   heptadecanoate [cytosol] <=> heptadecanoate [peroxisome]

7. icosanoate peroxisomal membrane diffusion
   icosanoate [cytosol] <=> icosanoate [peroxisome]

8. laurate peroxisomal membrane diffusion
   laurate [cytosol] <=> laurate [peroxisome]

9. myristate peroxisomal membrane diffusion
   myristate [cytosol] <=> myristate [peroxisome]

10. O2 peroxisomal membrane diffusion
   O2 [cytosol] <=> O2 [peroxisome]

11. octanoate peroxisomal membrane diffusion
   octanoate [cytosol] <=> octanoate [peroxisome]

12. palmitate peroxisomal membrane diffusion
   palmitate [cytosol] <=> palmitate [peroxisome]

13. pentadecanoate peroxisomal membrane diffusion
   pentadecanoate [cytosol] <=> pentadecanoate [peroxisome]

14. phenoxyacetate peroxisomal membrane diffusion
   phenoxyacetate [cytosol] <=> phenoxyacetate [peroxisome]

15. phenylacetate peroxisomal membrane diffusion
   phenylacetate [cytosol] <=> phenylacetate [peroxisome]

16. stearate peroxisomal membrane diffusion
   stearate [cytosol] <=> stearate [peroxisome]